L-arginine biosynthesis in Pedosphaera parvula Ellin514

Class: Amino-acid biosynthesis. Proteins placed by automatic annotation (unreviewed entries).

Sub-pathway: N(2)-acetyl-L-ornithine from L-glutamate
Step 1 of 4: amino-acid N-acetyltransferase (EC 2.3.1.1). Genes: Cflav_PD4494 (B9XDU0)
  L-glutamate + acetyl-CoA = N-acetyl-L-glutamate + CoA + H(+) [RHEA:24292]
Step 1 of 4: amino-acid N-acetyltransferase (EC 2.3.1.1); glutamate N-acetyltransferase (EC 2.3.1.35). Genes: argJ (Cflav_PD1187, B9XQ46)
  L-glutamate + acetyl-CoA = N-acetyl-L-glutamate + CoA + H(+) [RHEA:24292]
  N(2)-acetyl-L-ornithine + L-glutamate = N-acetyl-L-glutamate + L-ornithine [RHEA:15349]
Step 2 of 4: acetylglutamate kinase (EC 2.7.2.8). Genes: argB (Cflav_PD1188, B9XQ47)
  N-acetyl-L-glutamate + ATP = N-acetyl-L-glutamyl 5-phosphate + ADP [RHEA:14629]
Step 3 of 4: N-acetyl-gamma-glutamyl-phosphate reductase (EC 1.2.1.38). Genes: argC (Cflav_PD1185, B9XQ44)
  N-acetyl-L-glutamate 5-semialdehyde + phosphate + NADP(+) = N-acetyl-L-glutamyl 5-phosphate + NADPH + H(+) [RHEA:21588]

Sub-pathway: carbamoyl phosphate from bicarbonate
Step 1 of 1: carbamoyl-phosphate synthase (glutamine-hydrolyzing) (EC 6.3.5.5). Genes: carA (Cflav_PD2300, B9XKW2)
  hydrogencarbonate + L-glutamine + 2 ATP + H2O = carbamoyl phosphate + L-glutamate + 2 ADP + phosphate + 2 H(+) [RHEA:18633]
  L-glutamine + H2O = L-glutamate + NH4(+) [RHEA:15889]

Sub-pathway: L-arginine from L-ornithine and carbamoyl phosphate
Step 2 of 3: argininosuccinate synthase (EC 6.3.4.5). Genes: argG (Cflav_PD5275, B9XCH2)
  L-citrulline + L-aspartate + ATP = 2-(N(omega)-L-arginino)succinate + AMP + diphosphate + H(+) [RHEA:10932]
Step 3 of 3: argininosuccinate lyase (EC 4.3.2.1). Genes: argH (Cflav_PD1347, B9XQ11)
  2-(N(omega)-L-arginino)succinate = fumarate + L-arginine [RHEA:24020]
